Lipopolysaccharide biosynthesis in Wenzhouxiangella marina

Class: Bacterial outer membrane biogenesis. Proteins placed by automatic annotation (unreviewed entries).

Member: 3-deoxy-8-phosphooctulonate synthase (EC 2.5.1.55). Genes: kdsA (WM2015_411, A0A0K0XSU8)
  D-arabinose 5-phosphate + phosphoenolpyruvate + H2O = 3-deoxy-alpha-D-manno-2-octulosonate-8-phosphate + phosphate [RHEA:14053]
